A KEGG organism pathway
Organism: Blastomonas fulva (Prokaryotes > Bacteria > Alphaproteobacteria > Blastomonas)
The steps and any description are KEGG's general ones. This genome's genes are matched to them by orthology.

[Reactions]
L-Selenocysteine => L-Alanine + Hydrogen selenide. L-Selenocysteine + Reduced acceptor <=> Hydrogen selenide + L-Alanine + Acceptor (R03599, EC 4.4.1.16). Catalysed by cysteine desulfurase / selenocysteine lyase: B5J99_06945.
Selenate => Adenylyl selenate. ATP + Selenate <=> Diphosphate + Adenylyl selenate (R04929, EC 2.7.7.4). Catalysed by bifunctional enzyme CysN/CysC: B5J99_16045; sulfate adenylyltransferase subunit 2: B5J99_16040.
L-Selenocystathionine => Selenohomocysteine. L-Selenocystathionine + H2O <=> Selenohomocysteine + Ammonia + Pyruvate (R04941, EC 4.4.1.13). Catalysed by cysteine-S-conjugate beta-lyase: B5J99_11450.
Selenohomocysteine => L-Selenomethionine. Selenohomocysteine + 5-Methyltetrahydropteroyltri-L-glutamate <=> L-Selenomethionine + Tetrahydropteroyltri-L-glutamate (R09365, EC 2.1.1.13, 2.1.1.14). Catalysed by 5-methyltetrahydrofolate--homocysteine methyltransferase: B5J99_03395, B5J99_03400; 5-methyltetrahydropteroyltriglutamate--homocysteine methyltransferase: B5J99_07160, B5J99_12220.
L-Selenomethionine => Methaneselenol. L-Selenomethionine + H2O <=> Methaneselenol + Ammonia + 2-Oxobutanoate (R04770, EC 4.4.1.11). Catalysed by methionine-gamma-lyase: B5J99_04060.
L-Selenomethionine => Selenomethionyl-tRNA(Met). ATP + L-Selenomethionine + tRNA(Met) <=> AMP + Diphosphate + Selenomethionyl-tRNA(Met) (R04773, EC 6.1.1.10). Catalysed by methionyl-tRNA synthetase: B5J99_14690.
Selenite => Hydrogen selenide. Hydrogen selenide + 3 NADP+ + 3 H2O <=> Selenite + 3 NADPH + 5 H+ (R03596, EC 1.8.1.9). Catalysed by thioredoxin reductase (NADPH): B5J99_02030, B5J99_07495.
Methylselenic acid => Methaneselenol. 2 NADPH + 2 H+ + Methylselenic acid <=> 2 NADP+ + 2 H2O + Methaneselenol (R09372, EC 1.8.1.9). Catalysed by thioredoxin reductase (NADPH): B5J99_02030, B5J99_07495.

The pathway described above: Selenocompound metabolism - Blastomonas fulva
KEGG pathway bfw00450
Class: Metabolism > Metabolism of other amino acids
